# Aminoacyl-tRNA biosynthesis - Massilia litorea
KEGG pathway mlir00970
Organism: Massilia litorea (Prokaryotes > Bacteria > Betaproteobacteria > Massilia)
Genes are placed on KEGG's reference pathway by orthology. The organism may not use every step.
Class: Genetic Information Processing > Translation

## Reactions
- L-Tyrosine => L-Tyrosyl-tRNA(Tyr). ATP + L-Tyrosine + tRNA(Tyr) <=> AMP + Diphosphate + L-Tyrosyl-tRNA(Tyr) (R02918, EC 6.1.1.1). Catalysed by tyrosyl-tRNA synthetase: LPB04_02065.
- L-Alanine => L-Alanyl-tRNA. ATP + L-Alanine + tRNA(Ala) <=> AMP + Diphosphate + L-Alanyl-tRNA (R03038, EC 6.1.1.7). Catalysed by alanyl-tRNA synthetase: alaS (LPB04_22820).
- L-Arginine => L-Arginyl-tRNA(Arg). ATP + L-Arginine + tRNA(Arg) <=> AMP + Diphosphate + L-Arginyl-tRNA(Arg) (R03646, EC 6.1.1.19). Catalysed by arginyl-tRNA synthetase: LPB04_02245.
- L-Asparaginyl-tRNA(Asn) => L-Aspartyl-tRNA(Asn). L-Asparaginyl-tRNA(Asn) + L-Glutamate + Orthophosphate + ADP <=> L-Aspartyl-tRNA(Asn) + L-Glutamine + ATP + H2O (R04212, EC 6.3.5.6). Catalysed by aspartyl-tRNA(Asn)/glutamyl-tRNA(Gln) amidotransferase subunit A: gatA (LPB04_02315); aspartyl-tRNA(Asn)/glutamyl-tRNA(Gln) amidotransferase subunit B: gatB (LPB04_02320); aspartyl-tRNA(Asn)/glutamyl-tRNA(Gln) amidotransferase subunit C: gatC (LPB04_02310).
- L-Cysteine => L-Cysteinyl-tRNA(Cys). ATP + L-Cysteine + tRNA(Cys) <=> AMP + Diphosphate + L-Cysteinyl-tRNA(Cys) (R03650, EC 6.1.1.16). Catalysed by cysteinyl-tRNA synthetase: LPB04_20315.
- L-Glutamine => Glutaminyl-tRNA. ATP + L-Glutamine + tRNA(Gln) <=> AMP + Diphosphate + Glutaminyl-tRNA (R03652, EC 6.1.1.18). Catalysed by glutaminyl-tRNA synthetase: LPB04_22930.
- Glutaminyl-tRNA => L-Glutamyl-tRNA(Gln). Glutaminyl-tRNA + L-Glutamate + Orthophosphate + ADP <=> L-Glutamyl-tRNA(Gln) + L-Glutamine + ATP + H2O (R03905, EC 6.3.5.7). Catalysed by aspartyl-tRNA(Asn)/glutamyl-tRNA(Gln) amidotransferase subunit A: gatA; aspartyl-tRNA(Asn)/glutamyl-tRNA(Gln) amidotransferase subunit B: gatB; aspartyl-tRNA(Asn)/glutamyl-tRNA(Gln) amidotransferase subunit C: gatC.
- Glycine => Glycyl-tRNA(Gly). ATP + Glycine + tRNA(Gly) <=> AMP + Diphosphate + Glycyl-tRNA(Gly) (R03654, EC 6.1.1.14). Catalysed by glycyl-tRNA synthetase alpha chain: glyQ (LPB04_09190); glycyl-tRNA synthetase beta chain: LPB04_09185.
- L-Histidine => L-Histidyl-tRNA(His). ATP + L-Histidine + tRNA(His) <=> AMP + Diphosphate + L-Histidyl-tRNA(His) (R03655, EC 6.1.1.21). Catalysed by histidyl-tRNA synthetase: hisS (LPB04_12750).
- L-Isoleucine => L-Isoleucyl-tRNA(Ile). ATP + L-Isoleucine + tRNA(Ile) <=> AMP + Diphosphate + L-Isoleucyl-tRNA(Ile) (R03656, EC 6.1.1.5). Catalysed by isoleucyl-tRNA synthetase: ileS (LPB04_10745).
- L-Leucine => L-Leucyl-tRNA. ATP + L-Leucine + tRNA(Leu) <=> AMP + Diphosphate + L-Leucyl-tRNA (R03657, EC 6.1.1.4). Catalysed by leucyl-tRNA synthetase: LPB04_07660.
- L-Lysine => L-Lysyl-tRNA. ATP + L-Lysine + tRNA(Lys) <=> AMP + Diphosphate + L-Lysyl-tRNA (R03658, EC 6.1.1.6). Catalysed by lysyl-tRNA synthetase, class II: lysS (LPB04_19270).
- L-Methionine => L-Methionyl-tRNA. ATP + L-Methionine + tRNA(Met) <=> AMP + Diphosphate + L-Methionyl-tRNA (R03659, EC 6.1.1.10). Catalysed by methionyl-tRNA synthetase: metG (LPB04_13835).
- L-Methionyl-tRNA + 10-Formyltetrahydrofolate <=> Tetrahydrofolate + N-Formylmethionyl-tRNA (R03940, EC 2.1.2.9). Catalysed by methionyl-tRNA formyltransferase: LPB04_02185.
- L-Phenylalanine => L-Phenylalanyl-tRNA(Phe). ATP + L-Phenylalanine + tRNA(Phe) <=> AMP + Diphosphate + L-Phenylalanyl-tRNA(Phe) (R03660, EC 6.1.1.20). Catalysed by phenylalanyl-tRNA synthetase alpha chain: pheS (LPB04_15530); phenylalanyl-tRNA synthetase beta chain: LPB04_15535.
- L-Proline => L-Prolyl-tRNA(Pro). ATP + L-Proline + tRNA(Pro) <=> AMP + Diphosphate + L-Prolyl-tRNA(Pro) (R03661, EC 6.1.1.15). Catalysed by prolyl-tRNA synthetase: LPB04_08870.
- L-Serine => L-Seryl-tRNA(Ser). ATP + L-Serine + tRNA(Ser) <=> AMP + Diphosphate + L-Seryl-tRNA(Ser) (R03662, EC 6.1.1.11). Catalysed by seryl-tRNA synthetase: serS (LPB04_20885).
- L-Threonine => L-Threonyl-tRNA(Thr). ATP + L-Threonine + tRNA(Thr) <=> AMP + Diphosphate + L-Threonyl-tRNA(Thr) (R03663, EC 6.1.1.3). Catalysed by threonyl-tRNA synthetase: thrS (LPB04_15510).
- L-Tryptophan => L-Tryptophanyl-tRNA(Trp). ATP + L-Tryptophan + tRNA(Trp) <=> AMP + Diphosphate + L-Tryptophanyl-tRNA(Trp) (R03664, EC 6.1.1.2). Catalysed by tryptophanyl-tRNA synthetase: trpS (LPB04_22845).
- L-Valine => L-Valyl-tRNA(Val). ATP + L-Valine + tRNA(Val) <=> AMP + Diphosphate + L-Valyl-tRNA(Val) (R03665, EC 6.1.1.9). Catalysed by valyl-tRNA synthetase: LPB04_01980.
- L-Aspartate => L-Aspartyl-tRNA(Asp). tRNA(Asp) + L-Aspartate + ATP <=> L-Aspartyl-tRNA(Asp) + Diphosphate + AMP (R05577, EC 6.1.1.12). Catalysed by aspartyl-tRNA synthetase: aspS (LPB04_03430).
- L-Glutamate => L-Glutamyl-tRNA(Glu). tRNA(Glu) + L-Glutamate + ATP <=> L-Glutamyl-tRNA(Glu) + Diphosphate + AMP (R05578, EC 6.1.1.17). Catalysed by glutamyl-tRNA synthetase: LPB04_13865.
- L-Serine => L-Seryl-tRNA(Sec). ATP + L-Serine + tRNA(Sec) <=> AMP + Diphosphate + L-Seryl-tRNA(Sec) (R08218, EC 6.1.1.11). Catalysed by seryl-tRNA synthetase: serS.

## Other genes on the map
- LPB04_02485: tRNA-Ala [K14218]
- LPB04_02520: tRNA-Ala [K14218]
- LPB04_02560: tRNA-Ala [K14218]
- LPB04_04480: tRNA-Ala [K14218]
- LPB04_04610: tRNA-Ala [K14218]
- LPB04_04645: tRNA-Ala [K14218]
- LPB04_13870: tRNA-Ala [K14218]
- LPB04_13880: tRNA-Ala [K14218]
- LPB04_16235: tRNA-Ala [K14218]
- LPB04_06455: tRNA-Arg [K14219]
- LPB04_20155: tRNA-Arg [K14219]
- LPB04_20160: tRNA-Arg [K14219]
- LPB04_20165: tRNA-Arg [K14219]
- LPB04_20170: tRNA-Arg [K14219]
- LPB04_20520: tRNA-Arg [K14219]
- LPB04_22235: tRNA-Arg [K14219]
- LPB04_12835: tRNA-Asn [K14220]
- LPB04_12865: tRNA-Asn [K14220]
- LPB04_12875: tRNA-Asn [K14220]
- LPB04_05040: tRNA-Asp [K14221]
- LPB04_18115: tRNA-Asp [K14221]
- LPB04_18120: tRNA-Asp [K14221]
- LPB04_14160: tRNA-Cys [K14222]
- LPB04_03630: tRNA-Gln [K14223]
- LPB04_13875: tRNA-Glu [K14224]
- LPB04_13885: tRNA-Glu [K14224]
- LPB04_13890: tRNA-Glu [K14224]
- LPB04_07310: tRNA-Gly [K14225]
- LPB04_07745: tRNA-Gly [K14225]
- LPB04_14140: tRNA-Gly [K14225]
- LPB04_14145: tRNA-Gly [K14225]
- LPB04_14150: tRNA-Gly [K14225]
- LPB04_14155: tRNA-Gly [K14225]
- LPB04_23225: tRNA-His [K14226]
- LPB04_02490: tRNA-Ile [K14227]
- LPB04_02525: tRNA-Ile [K14227]
- LPB04_02565: tRNA-Ile [K14227]
- LPB04_04485: tRNA-Ile [K14227]
- LPB04_04615: tRNA-Ile [K14227]
- LPB04_04650: tRNA-Ile [K14227]
- LPB04_16230: tRNA-Ile [K14227]
- LPB04_08345: tRNA-Leu [K14228]
- LPB04_13270: tRNA-Leu [K14228]
- LPB04_18150: tRNA-Leu [K14228]
- LPB04_19795: tRNA-Leu [K14228]
- LPB04_20390: tRNA-Leu [K14228]
- LPB04_20395: tRNA-Leu [K14228]
- LPB04_20400: tRNA-Leu [K14228]
- LPB04_10460: tRNA-Lys [K14229]
- LPB04_10490: tRNA-Lys [K14229]
- LPB04_21705: tRNA-Lys [K14229]
- LPB04_09285: tRNA-Met [K14230]
- LPB04_09290: tRNA-Met [K14230]
- LPB04_09480: tRNA-Ile [K14230]
- LPB04_10695: tRNA-Met [K14230]
- LPB04_13930: tRNA-Met [K14230]
- LPB04_02765: tRNA-Phe [K14231]
- LPB04_02860: tRNA-Phe [K14231]
- LPB04_00590: tRNA-Pro [K14232]
- LPB04_05620: tRNA-Pro [K14232]
- LPB04_12420: tRNA-Pro [K14232]
- LPB04_20525: tRNA-Pro [K14232]
- LPB04_20290: tRNA-Ser [K14233]
- LPB04_20875: tRNA-Ser [K14233]
- LPB04_20880: tRNA-Ser [K14233]
- LPB04_21460: tRNA-Ser [K14233]
- LPB04_23110: tRNA-Ser [K14233]
- LPB04_06150: tRNA-Thr [K14234]
- LPB04_06910: tRNA-Thr [K14234]
- LPB04_07315: tRNA-Thr [K14234]
- LPB04_09870: tRNA-Thr [K14234]
- LPB04_07325: tRNA-Trp [K14235]
- LPB04_07305: tRNA-Tyr [K14236]
- LPB04_03935: tRNA-Val [K14237]
- LPB04_05035: tRNA-Val [K14237]
- LPB04_15505: tRNA-Val [K14237]
- LPB04_18925: tRNA-Val [K14237]
